16bestgem Ectocarpus crouaniorum 2c MALE: phosphatidylcholine acyl editing
Organism: Ectocarpus crouaniorum
3 reactions and 42 genes.

1. Palmitate:CoA ligase (AMP-forming)
   a long-chain fatty acid + CoA + ATP -> AMP + a long-chain fatty acyl-CoA + diphosphate  (cytosol)
   Genes: (E_crouaniorum_2c_M_contig17_3688_1) or (E_crouaniorum_2c_M_contig17_3691_1) or (E_crouaniorum_2c_M_contig4_12086_1) or (E_crouaniorum_2c_M_contig5_13960_1) or (E_crouaniorum_2c_M_contig55_14898_1) or (E_crouaniorum_2c_M_contig42_12578_1) or (E_crouaniorum_2c_M_contig11_1409_1) or (E_crouaniorum_2c_M_contig17_3691_1 and E_crouaniorum_2c_M_contig17_3688_1) or (E_crouaniorum_2c_M_contig1_872_1) or (E_crouaniorum_2c_M_contig19_4731_1) or (E_crouaniorum_2c_M_contig78_16745_1) or (E_crouaniorum_2c_M_contig11_1832_1) or (E_crouaniorum_2c_M_contig1_797_1 and E_crouaniorum_2c_M_contig1_302_1 and E_crouaniorum_2c_M_contig2_5398_1 and E_crouaniorum_2c_M_contig13_2556_1 and E_crouaniorum_2c_M_contig13_2557_1 and E_crouaniorum_2c_M_contig39_11452_1 and E_crouaniorum_2c_M_contig13_2559_1 and E_crouaniorum_2c_M_contig12_2209_1 and E_crouaniorum_2c_M_contig43_12795_1 and E_crouaniorum_2c_M_contig13_2558_1)

2. 1-acyl-sn-glycero-3-phosphocholine acyltransferase
   an acyl-CoA + a 2-lysophosphatidylcholine <-> a phosphatidylcholine + CoA  (cytosol)
   Genes: (E_crouaniorum_2c_M_contig21_6111_1) or (E_crouaniorum_2c_M_contig22_6502_1) or (E_crouaniorum_2c_M_contig10_1347_1) or (E_crouaniorum_2c_M_contig7_16234_1) or (E_crouaniorum_2c_M_contig27_8159_1 and E_crouaniorum_2c_M_contig2_5537_1 and E_crouaniorum_2c_M_contig2_5536_1) or (E_crouaniorum_2c_M_contig54_14808_1)

3. Lecithinase A
   a phosphatidylcholine + H2O -> a 2-lysophosphatidylcholine + a fatty acid + H+  (cytosol)
   Genes: (E_crouaniorum_2c_M_contig4_12031_1) or (E_crouaniorum_2c_M_contig5_14130_1) or (E_crouaniorum_2c_M_contig1_202_1) or (E_crouaniorum_2c_M_contig12_2154_1) or (E_crouaniorum_2c_M_contig1_272_1) or (E_crouaniorum_2c_M_contig46_13221_1) or (E_crouaniorum_2c_M_contig2_5196_1) or (E_crouaniorum_2c_M_contig19_4592_1) or (E_crouaniorum_2c_M_contig14_2834_1 and E_crouaniorum_2c_M_contig14_2833_1) or (E_crouaniorum_2c_M_contig16_3531_1) or (E_crouaniorum_2c_M_contig51_14629_1) or (E_crouaniorum_2c_M_contig2_5446_1) or (E_crouaniorum_2c_M_contig46_13221_1 and E_crouaniorum_2c_M_contig16_3531_1)